Mureine biosynthesis in Alistipes finegoldii DSM 17242

Genome GCF_000265365.1 (Bacteroidota); 11 of 11 orthologous groups present.

- MurA, UDP-N-acetylglucosamine enolpyruvyl transferase (COG0766; EC 2.5.1.7): ALFI_RS06295 (WP_039939764.1, 438 aa)
- MurB, UDP-N-acetylmuramate dehydrogenase (COG0812; 1.3.1.98): ALFI_RS02195 (WP_009597853.1, 337 aa)
- MurC, UDP-N-acetylmuramate-alanine ligase (COG0773; EC 6.3.2.8): ALFI_RS08015 (WP_009597635.1, 460 aa)
- MurD, UDP-N-acetylmuramoylalanine-D-glutamate ligase (COG0771; EC 6.3.2.9): ALFI_RS07060 (WP_014775315.1, 449 aa)
- MurE, UDP-N-acetylmuramyl tripeptide synthase (COG0769; EC 6.3.2.13): ALFI_RS07050 (WP_014775314.1, 485 aa)
- MurF, UDP-N-acetylmuramyl pentapeptide synthase (COG0770; EC 6.3.2.10): ALFI_RS01645 (WP_014774519.1, 792 aa), ALFI_RS11525 (WP_014775948.1, 414 aa)
- Rfe, UDP-N-acetylmuramyl pentapeptide phosphotransferase/UDP-N-acetylglucosamine-1-phosphate transferase (COG0472; EC 2.7.8.13): ALFI_RS06760 (WP_014775272.1, 390 aa), ALFI_RS07055 (WP_009599171.1, 414 aa)
- MurG, UDP-N-acetylglucosamine:LPS N-acetylglucosamine transferase (COG0707; EC 2.4.1.227): ALFI_RS08010 (WP_009597591.1, 368 aa)
- MurI, Glutamate racemase (COG0796; EC 5.1.1.3): ALFI_RS14055 (WP_009596574.1, 257 aa)
- DdlA, D-alanine-D-alanine ligase (COG1181; EC 6.3.2.4): ALFI_RS16000 (WP_009598162.1, 328 aa)
- Alr, Alanine racemase (COG0787; EC 5.1.1.1): ALFI_RS01645 (WP_014774519.1, 792 aa)
